A KEGG organism pathway
Organism: Paenibacillus salivarius (Prokaryotes > Bacteria > Bacilli > Paenibacillus)
Projected from a reference pathway through KEGG orthologs, so not all of it need apply to this organism.
Only part of this genome's gene assignments is listed here.

## Reactions
- 5'-Phosphoribosyl-N-formylglycinamide => 2-(Formamido)-N1-(5'-phosphoribosyl)acetamidine. ATP + 5'-Phosphoribosyl-N-formylglycinamide + L-Glutamine + H2O <=> ADP + Orthophosphate + 2-(Formamido)-N1-(5'-phosphoribosyl)acetamidine + L-Glutamate (R04463, EC 6.3.5.3). Catalysed by phosphoribosylformylglycinamidine synthase subunit PurS: purS (ACSFXJ_04620); phosphoribosylformylglycinamidine synthase subunit PurL: purL (ACSFXJ_04630).
- 2-(Formamido)-N1-(5'-phosphoribosyl)acetamidine => Aminoimidazole ribotide. ATP + 2-(Formamido)-N1-(5'-phosphoribosyl)acetamidine <=> ADP + Orthophosphate + Aminoimidazole ribotide (R04208, EC 6.3.3.1). Catalysed by phosphoribosylformylglycinamidine cyclo-ligase: purM (ACSFXJ_04640).
- 1-(5'-Phosphoribosyl)-5-amino-4-(N-succinocarboxamide)-imidazole <=> 1-(5'-Phosphoribosyl)-5-amino-4-imidazolecarboxamide. 1-(5'-Phosphoribosyl)-5-amino-4-(N-succinocarboxamide)-imidazole <=> Fumarate + 1-(5'-Phosphoribosyl)-5-amino-4-imidazolecarboxamide (R04559, EC 4.3.2.2). Catalysed by adenylosuccinate lyase: purB (ACSFXJ_04610).
- N6-(1,2-Dicarboxyethyl)-AMP => AMP. N6-(1,2-Dicarboxyethyl)-AMP <=> Fumarate + AMP (R01083, EC 4.3.2.2). Catalysed by adenylosuccinate lyase: purB.
- Xanthosine 5'-phosphate => GMP. ATP + Xanthosine 5'-phosphate + Ammonia <=> AMP + Diphosphate + GMP (R01230, EC 6.3.5.2). Catalysed by GMP synthase (glutamine-hydrolysing): guaA (ACSFXJ_03995).
- Xanthosine 5'-phosphate => GMP. ATP + Xanthosine 5'-phosphate + L-Glutamine + H2O <=> AMP + Diphosphate + GMP + L-Glutamate (R01231, EC 6.3.5.2). Catalysed by GMP synthase (glutamine-hydrolysing): guaA.
- Hypoxanthine => IMP. IMP + Diphosphate <=> Hypoxanthine + 5-Phospho-alpha-D-ribose 1-diphosphate (R01132, EC 2.4.2.8). Catalysed by hypoxanthine phosphoribosyltransferase: hpt (ACSFXJ_00295).
- Xanthine => Xanthosine 5'-phosphate. Xanthosine 5'-phosphate + Diphosphate <=> Xanthine + 5-Phospho-alpha-D-ribose 1-diphosphate (R02142, EC 2.4.2.8). Catalysed by hypoxanthine phosphoribosyltransferase: hpt.
- Urea => HCO3- + Ammonia. Urea + 2 H2O <=> HCO3- + 2 Ammonia (R13420, EC 3.5.1.5). Catalysed by urease subunit alpha: ureC (ACSFXJ_03555).
- Guanine => GMP. GMP + Diphosphate <=> Guanine + 5-Phospho-alpha-D-ribose 1-diphosphate (R01229, EC 2.4.2.8). Catalysed by hypoxanthine phosphoribosyltransferase: hpt.
- N6-Succino-2-amino-2'-deoxyadenylate => dZMP. N6-Succino-2-amino-2'-deoxyadenylate <=> dZMP + Fumarate (R12851, EC 4.3.2.2). Catalysed by adenylosuccinate lyase: purB.

Name of this pathway: Purine metabolism - Paenibacillus salivarius
KEGG pathway pady00230
Class: Metabolism > Nucleotide metabolism

## Modules complete in this genome
- De novo purine biosynthesis, PRPP + glutamine => IMP (M00048)
